One subsystem of Path2Models BMID000000141477, a genome-scale metabolic model of Tuber melanosporum (strain Mel28): 11 reactions and 10 genes.
The model assigns no subsystems; reactions are grouped by the KEGG pathway of their KEGG reaction, so a group may be only a fragment of its pathway. Arrows are two-way because the pipeline did not curate directions.

reaction | equation | compartment | EC | gene rule | PMID
1-Alkyl-2-acetyl-sn-glycero-3-phosphocholine acetohydrolase | H(+) + 1-alkyl-sn-glycero-3-phosphocholine + acetate <-> 1-alkyl-2-acetyl-sn-glycero-3-phosphocholine + H2O | intracellular | 3.1.1.47 | GSTUM_00005064001 or GSTUM_00005652001 or GSTUM_00006165001 | -
Acetyl-CoA:1-alkyl-sn-glycero-3-phosphocholine 2-O-acetyltransferase | 1-alkyl-sn-glycero-3-phosphocholine + acetyl-CoA(4-) <-> CoA + 1-alkyl-2-acetyl-sn-glycero-3-phosphocholine | intracellular | 2.3.1.67 | GSTUM_00006165001 or GSTUM_00005064001 or GSTUM_00005652001 | -
Plasmanylcholine 2-acylhydrolase | 1-alkyl-sn-glycero-3-phosphocholine + fatty acid anion <-> 2-acyl-1-alkyl-sn-glycero-3-phosphocholine + H2O | intracellular | 3.1.1.4 | GSTUM_00005876001 or GSTUM_00008945001 | -
Acyl-CoA:1-alkyl-sn-glycero-3-phosphocholine O-acyltransferase | 1-alkyl-sn-glycero-3-phosphocholine + acyl-CoA <-> CoA + 2-acyl-1-alkyl-sn-glycero-3-phosphocholine | intracellular | 2.3.1.23, 2.3.1.63 | GSTUM_00005876001 or GSTUM_00008945001 | -
1-Alkyl-2-acyl-sn-glycero-3-phosphate phosphohydrolase | H2O + 2-Acyl-1-alkyl-sn-glycero-3-phosphate <-> 2 H(+) + phosphate + 1-alkyl-2-acyl-sn-glycerol | intracellular | 3.1.3.4 | GSTUM_00001674001 | -
CDPethanolamine:1-alkyl-2-acylglycerol ethanolaminephosphotransferase | CDP-ethanolamine(1-) + 1-alkyl-2-acyl-sn-glycerol <-> CMP + 1-alkyl-2-acyl-sn-glycero-3-phosphoethanolamine | intracellular | 2.7.8.1 | GSTUM_00002738001 or GSTUM_00008863001 | -
Plasmenylethanolamine 2-acylhydrolase | 1-(alk-1-enyl)-sn-glycero-3-phosphoethanolamine + fatty acid anion <-> 1-(alk-1-enyl)-2-acyl-sn-glycero-3-phosphoethanolamine + H2O | intracellular | 3.1.1.4 | GSTUM_00005876001 or GSTUM_00008945001 | -
R07384 | H(+) + 1-(alk-1-enyl)-2-acyl-sn-glycero-3-phosphoethanolamine + CMP <-> 1-O-(alk-1-enyl)-2-O-acylglycerol + CDP-ethanolamine(1-) | intracellular | 2.7.8.1 | GSTUM_00002738001 or GSTUM_00008863001 | -
Plasmenylethanolamine ethanolamine phosphohydrolase | H(+) + phosphoethanolamine + 1-O-(alk-1-enyl)-2-O-acylglycerol <-> 1-(alk-1-enyl)-2-acyl-sn-glycero-3-phosphoethanolamine + H2O | intracellular | 3.1.4.3 | GSTUM_00002738001 or GSTUM_00008863001 | -
R07385 | H(+) + 1-(alk-1-enyl)-2-acyl-sn-glycero-3-phosphoethanolamine + H2O <-> ethanolamine + 2-Acyl-1-(1-alkenyl)-sn-glycero-3-phosphate | intracellular | 3.1.4.4 | GSTUM_00003661001 or GSTUM_00005776001 | -
Acyl-CoA:1-alkenylglycerophosphoethanolamine O-acyltransferase | CoA + 1-(alk-1-enyl)-2-acyl-sn-glycero-3-phosphoethanolamine <-> acyl-CoA + 1-(alk-1-enyl)-sn-glycero-3-phosphoethanolamine | intracellular | 2.3.1.121 | GSTUM_00005876001 or GSTUM_00008945001 | -

Subsystem: Ether lipid metabolism